Pathway: Chloroalkane and chloroalkene degradation - Clostridium argentinense
KEGG pathway carg00625
Organism: Clostridium argentinense (Prokaryotes > Bacteria > Clostridia > Clostridium)
Genes are placed on KEGG's reference pathway by orthology. The organism may not use every step.
Class: Metabolism > Xenobiotics biodegradation and metabolism

Reactions:
  Chloroacetaldehyde => Chloroacetic acid. Chloroacetaldehyde + NAD+ + H2O <=> Chloroacetic acid + NADH + H+ (R05286, EC 1.2.1.3). Catalysed by aldehyde dehydrogenase (NAD+): RSJ17_03050.
  Chloroacetic acid => Glycolate. Chloroacetic acid + H2O <=> Glycolate + Hydrochloric acid (R05287, EC 3.8.1.2). Catalysed by 2-haloacid dehalogenase: RSJ17_06370.
  trans-3-Chloro-2-propene-1-ol => trans-3-Chloroallyl aldehyde. trans-3-Chloro-2-propene-1-ol + NAD+ <=> trans-3-Chloroallyl aldehyde + NADH + H+ (R05233, EC 1.1.1.1). Catalysed by S-(hydroxymethyl)glutathione dehydrogenase / alcohol dehydrogenase: RSJ17_17045; acetaldehyde dehydrogenase / alcohol dehydrogenase: RSJ17_04940.
  trans-3-Chloroallyl aldehyde => trans-3-Chloroacrylic acid. trans-3-Chloroallyl aldehyde + H2O <=> trans-3-Chloroacrylic acid + 2 H+ (R05237, EC 1.2.1.3). Catalysed by aldehyde dehydrogenase (NAD+): RSJ17_03050.
  cis-3-Chloro-2-propene-1-ol => cis-3-Chloroallyl aldehyde. cis-3-Chloro-2-propene-1-ol + NAD+ <=> cis-3-Chloroallyl aldehyde + NADH + H+ (R05234, EC 1.1.1.1). Catalysed by S-(hydroxymethyl)glutathione dehydrogenase / alcohol dehydrogenase: RSJ17_17045; acetaldehyde dehydrogenase / alcohol dehydrogenase: RSJ17_04940.
  cis-3-Chloroallyl aldehyde => cis-3-Chloroacrylic acid. cis-3-Chloroallyl aldehyde + H2O <=> cis-3-Chloroacrylic acid + 2 H+ (R05238, EC 1.2.1.3). Catalysed by aldehyde dehydrogenase (NAD+): RSJ17_03050.
  Acetylene => Ethylene. Acetylene + Reduced ferredoxin + 2 H+ + ATP + H2O <=> Ethylene + Oxidized ferredoxin + ADP + Orthophosphate (R05496, EC 1.18.6.1). Catalysed by nitrogenase iron protein NifH: RSJ17_04630, RSJ17_16110, RSJ17_17350, RSJ17_18420.
